Pathway: Lysine degradation - Ahniella affigens
KEGG pathway xba00310
Organism: Ahniella affigens (Prokaryotes > Bacteria > other Gammaproteobacteria > Ahniella)
Projected from a reference pathway through KEGG orthologs, so not all of it need apply to this organism.
Class: Metabolism > Amino acid metabolism

Reactions:
  5-Oxopentanoate <=> Glutarate. 5-Oxopentanoate + NAD+ + H2O <=> Glutarate + NADH + H+ (R02401, EC 1.2.1.20). Catalysed by succinate-semialdehyde dehydrogenase / glutarate-semialdehyde dehydrogenase: C7S18_04265.
  Glutaryl-CoA => Crotonoyl-CoA. Glutaryl-CoA + Electron-transferring flavoprotein <=> Crotonoyl-CoA + Reduced electron-transferring flavoprotein + CO2 (R02488, EC 1.3.8.6). Catalysed by glutaryl-CoA dehydrogenase: C7S18_12840.
  Crotonoyl-CoA => (S)-3-Hydroxybutanoyl-CoA. (S)-3-Hydroxybutanoyl-CoA <=> Crotonoyl-CoA + H2O (R03026, EC 4.2.1.17). Catalysed by 3-hydroxyacyl-CoA dehydrogenase / enoyl-CoA hydratase / 3-hydroxybutyryl-CoA epimerase: C7S18_11655.
  (S)-3-Hydroxybutanoyl-CoA <=> Acetoacetyl-CoA. (S)-3-Hydroxybutanoyl-CoA + NAD+ <=> Acetoacetyl-CoA + NADH + H+ (R01975, EC 1.1.1.35). Catalysed by 3-hydroxyacyl-CoA dehydrogenase / enoyl-CoA hydratase / 3-hydroxybutyryl-CoA epimerase: C7S18_11655.
  Acetoacetyl-CoA => Acetyl-CoA. 2 Acetyl-CoA <=> CoA + Acetoacetyl-CoA (R00238, EC 2.3.1.9). Catalysed by acetyl-CoA C-acetyltransferase: C7S18_11770, C7S18_20140.
  L-Lysine <=> D-Lysine (R00460, EC 5.1.1.10). Catalysed by amino-acid racemase: C7S18_00740.
  L-2-Aminoadipate 6-semialdehyde <=> L-2-Aminoadipate (R13037). Catalysed by L-aminoadipate-semialdehyde dehydrogenase: C7S18_06545.
  [Dihydrolipoyllysine-residue succinyltransferase] S-glutaryldihydrolipoyllysine => Glutaryl-CoA. Glutaryl-CoA + Enzyme N6-(dihydrolipoyl)lysine <=> CoA + [Dihydrolipoyllysine-residue succinyltransferase] S-glutaryldihydrolipoyllysine (R02571, EC 2.3.1.61). Catalysed by 2-oxoglutarate dehydrogenase E2 component (dihydrolipoamide succinyltransferase): C7S18_01390.
  Enzyme N6-(dihydrolipoyl)lysine => Enzyme N6-(lipoyl)lysine. Enzyme N6-(dihydrolipoyl)lysine + NAD+ <=> Enzyme N6-(lipoyl)lysine + NADH + H+ (R07618, EC 1.8.1.4). Catalysed by dihydrolipoyl dehydrogenase: lpdA (C7S18_14360), lpdA (C7S18_01395).
  Cadaverine => 5-Aminopentanal. Cadaverine + 2-Oxoglutarate <=> 5-Aminopentanal + L-Glutamate (R12214, EC 2.6.1.82). Catalysed by putrescine aminotransferase: C7S18_08445.
